Pyruvate metabolism in Streptomyces avermitilis MA 4680 NBRC 14893
Subsystem of EMBL GEMs Streptomyces avermitilis MA 4680 NBRC 14893, a genome-scale metabolic model of Streptomyces avermitilis MA 4680 NBRC 14893. It holds 14 reactions and 17 genes.
The model file names no subsystems; reactions are grouped by the subsystem or pathway that their identifiers have in BiGG, VMH, KEGG or MetaCyc, so a group may be only a fragment of its pathway.

1. Acetate kinase (ACKr), EC 2.7.2.15
   Acetate + ATP <=> Acetyl phosphate + ADP  (cytosol)
   Genes: WP_010984256.1

2. Phosphotransacetylase (PTAr), EC 2.3.1.8
   Acetyl-CoA + Phosphate <=> Acetyl phosphate + CoA  (cytosol)
   Genes: WP_010984255.1

3. Acetyl-CoA synthetase (ACS), EC 6.2.1.1
   Acetate + ATP + CoA => Acetyl-CoA + AMP + Diphosphate  (cytosol)
   Genes: WP_010982000.1 or WP_010986023.1 or WP_010988367.1

4. Acetaldehyde dehydrogenase (acetylating) (ACALD), EC 1.2.1.10
   Acetaldehyde + CoA + NAD+ <=> Acetyl-CoA + H+ + NADH  (cytosol)
   Genes: WP_010985783.1

5. Acetaldehyde dehydrogenase (ADHEr)
   Acetyl-CoA + 2 H+ + 2 NADH => CoA + Ethanol + 2 NAD+  (cytosol)
   Genes: WP_010985783.1

6. Alcohol dehydrogenase (ethanol) (ALCD2x), EC 1.1.1.71
   Ethanol + NAD+ <=> Acetaldehyde + H+ + NADH  (cytosol)
   Genes: WP_010982579.1 or WP_010982795.1 or WP_010982831.1 or WP_010985264.1 or WP_010987997.1

7. Alcohol dehydrogenase  reverse rxn  acetaldehyde   ethanol (ALCD2ir), EC 1.1.1.71
   Acetaldehyde + H+ + NADH => Ethanol + NAD+  (cytosol)
   Genes: WP_010982579.1 or WP_010982795.1 or WP_010985783.1

8. Aldose reductase (acetol) (ALR3)
   Acetol + H+ + NADPH => (S)-Propane-1,2-diol + NADP+  (cytosol)

9. D-Lactaldehyde NAD+ oxidoreductase (glutathione-formylating) (LALDO)
   Reduced glutathione + D-Lactaldehyde + NAD+ <=> H+ + (R)-S-Lactoylglutathione + NADH  (cytosol)
   Genes: WP_010985264.1 or WP_010987848.1

10. L LACD (L_LACD)
   L-Lactate + 2 Ferricytochrome c => Pyruvate + 2 Ferrocytochrome c C42H53FeN8O6S2  (cytosol)
   Genes: WP_010988877.1

11. Pyruvate flavodoxin oxidoreductase (PFOR), EC 1.2.7.-, 1.2.7.1
   CoA + H+ + Pyruvate + Flavodoxin (oxidized) - obsolete => Acetyl-CoA + CO2 + Flavodoxin (reduced) - obsolete  (cytosol)
   Genes: WP_010988087.1 and WP_037645611.1

12. Pyruvate Oxidase (2) (POX2)
   H+ + H2O + 1.5 O2 + Phosphate + Pyruvate => Acetyl phosphate + CO2 + 2 Hydrogen peroxide  (cytosol)
   Genes: WP_078936751.1

13. Pyruvate decarboxylase (PYRDC), EC 4.1.1.1
   H+ + Pyruvate => Acetaldehyde + CO2  (cytosol)
   Genes: WP_010987997.1

14. Oxaloacetate decarboxylase (OAADC), EC 4.1.1.3
   H+ + Oxaloacetate => CO2 + Pyruvate  (cytosol)
   Genes: WP_010987280.1